GDP-alpha-D-mannose biosynthesis in Poecilia reticulata

Class: Nucleotide-sugar biosynthesis. Proteins placed by automatic annotation (unreviewed entries).

Sub-pathway: alpha-D-mannose 1-phosphate from D-fructose 6-phosphate
Step 1 of 2: mannose-6-phosphate isomerase (EC 5.3.1.8). Genes: ENSPREG00000013559.1 (A0A3P9PED3)
  D-mannose 6-phosphate = D-fructose 6-phosphate [RHEA:12356]
Step 2 of 2: phosphomannomutase (EC 5.4.2.8). Genes: ENSPREG00000003983.1 (A0A3P9N847), ENSPREG00000006030.1 (A0A3P9NGX6), ENSPREG00000017556.1 (A0A3P9PWL4)
  alpha-D-mannose 1-phosphate = D-mannose 6-phosphate [RHEA:11140]

Not placed at a step:
Other members. Genes: ENSPREG00000022817.1 (A0A3P9QHR2)
